Nutrient uptake > nitrogen assimilation > nitrate uptake system > nitrate transceptor (NRT1.1)
Oryza sativa Japonica Group, MapMan bin assignment (MapMan store resource 541)

Identifier: 25.1.2.1
Parent bin: Nutrient uptake > nitrogen assimilation > nitrate uptake system

Genes assigned to this bin (3):
- LOC4344690 (protein NRT1/ PTR FAMILY 6.3)
- LOC4349339 (protein NRT1/ PTR FAMILY 6.3)
- LOC9271131 (protein NRT1/ PTR FAMILY 6.3)
